Organism: Flagellimonas flava. Proteins placed by automatic annotation (unreviewed entries).

Member: 3-deoxy-8-phosphooctulonate synthase (EC 2.5.1.55). Genes: SAMN04488116_2818 (A0A1M5NIQ8)
  D-arabinose 5-phosphate + phosphoenolpyruvate + H2O = 3-deoxy-alpha-D-manno-2-octulosonate-8-phosphate + phosphate [RHEA:14053]

Pathway: lipopolysaccharide biosynthesis (bacterial outer membrane biogenesis) in Flagellimonas flava.
